Organism: Anabarilius grahami. Proteins placed by automatic annotation (unreviewed entries).

Member: prostaglandin-E synthase (EC 5.3.99.3). Genes: DPX16_10437 (A0A3N0Z6Y1)
  prostaglandin H2 = prostaglandin E2 [RHEA:12893]
  prostaglandin H2 = (12S)-hydroxy-(5Z,8E,10E)-heptadecatrienoate + malonaldehyde [RHEA:48644]
Member. Genes: DPX16_17285 (A0A3N0YBK3)
  (9Z,12Z)-octadecadienoate + AH2 + O2 = (13S)-hydroxy-(9Z,11E)-octadecadienoate + A + H2O [RHEA:75451]
  (9Z,12Z)-octadecadienoate + AH2 + O2 = (13R)-hydroxy-(9Z,11E)-octadecadienoate + A + H2O [RHEA:75455]
  (9Z,12Z)-octadecadienoate + AH2 + O2 = (9S)-hydroxy-(10E,12Z)-octadecadienoate + A + H2O [RHEA:75459]
  (9Z,12Z)-octadecadienoate + AH2 + O2 = (9R)-hydroxy-(10E,12Z)-octadecadienoate + A + H2O [RHEA:75447]

Pathway: prostaglandin biosynthesis (lipid metabolism) in Anabarilius grahami.
